A KEGG organism pathway
Organism: Pectobacterium punjabense (Prokaryotes > Bacteria > Enterobacteria > Pectobacterium)
Genes are placed on KEGG's reference pathway by orthology. The organism may not use every step.

Reaction sequence 1:
1) 3-Phospho-D-glycerate => 3-Phosphonooxypyruvate. 3-Phospho-D-glycerate + NAD+ <=> 3-Phosphonooxypyruvate + NADH + H+ (R01513, EC 1.1.1.95). Catalysed by D-3-phosphoglycerate dehydrogenase / 2-oxoglutarate reductase: serA (E2566_18615).
2) 3-Phosphonooxypyruvate => O-Phospho-L-serine. O-Phospho-L-serine + 2-Oxoglutarate <=> 3-Phosphonooxypyruvate + L-Glutamate (R04173, EC 2.6.1.52). Catalysed by phosphoserine aminotransferase: serC (E2566_09300).
3) O-Phospho-L-serine => L-Serine. O-Phospho-L-serine + H2O <=> L-Serine + Orthophosphate (R00582, EC 3.1.3.3). Catalysed by phosphoserine phosphatase: E2566_02795.

Reaction sequence 2 (genes listed for only part of it):
1) Glycine => L-Serine. 5,10-Methylenetetrahydrofolate + Glycine + H2O <=> Tetrahydrofolate + L-Serine (R00945, EC 2.1.2.1). Catalysed by glycine hydroxymethyltransferase: E2566_15690, E2566_19480.
2) L-Serine => Hydroxypyruvate. Reaction R00588. No gene is listed for this step.
3) Hydroxypyruvate => D-Glycerate. D-Glycerate + NAD+ <=> Hydroxypyruvate + NADH + H+ (R01388, EC 1.1.1.29). Catalysed by glycerate dehydrogenase: E2566_08935.
4) D-Glycerate => 2-Phospho-D-glycerate. Reaction R08572. No gene is listed for this step.
5) 2-Phospho-D-glycerate <=> Phosphoenolpyruvate. 2-Phospho-D-glycerate <=> Phosphoenolpyruvate + H2O (R00658, EC 4.2.1.11). Catalysed by enolase 1/2/3: E2566_17040.
6) Phosphoenolpyruvate => Oxaloacetate. Orthophosphate + Oxaloacetate <=> H2O + Phosphoenolpyruvate + CO2 (R00345, EC 4.1.1.31). Catalysed by phosphoenolpyruvate carboxylase: E2566_20565.
7) Oxaloacetate => (S)-Malate. (S)-Malate + NAD+ <=> Oxaloacetate + NADH + H+ (R00342, EC 1.1.1.37). Catalysed by malate dehydrogenase: mdh (E2566_03350).
8) (S)-Malate => L-Malyl-CoA. Reaction R01256. No gene is listed for this step.
9) L-Malyl-CoA => Glyoxylate. Reaction R00473. No gene is listed for this step.
10) Glyoxylate => Glycine. Reaction R00588. No gene is listed for this step.

Reaction sequence 3 (genes listed for only part of it):
1) Formaldehyde => Glycerone. Reaction R01440. No gene is listed for this step.
2) Glycerone => Glycerone phosphate. Reaction R01011. No gene is listed for this step.
3) Glycerone phosphate <=> D-Fructose 1,6-bisphosphate. D-Fructose 1,6-bisphosphate <=> Glycerone phosphate + D-Glyceraldehyde 3-phosphate (R01068, EC 4.1.2.13). Catalysed by fructose-bisphosphate aldolase, class II: E2566_01905, E2566_01910, fbaA (E2566_18705).
4) D-Fructose 1,6-bisphosphate => D-Fructose 6-phosphate. D-Fructose 1,6-bisphosphate + H2O <=> D-Fructose 6-phosphate + Orthophosphate (R00762, EC 3.1.3.11). Catalysed by fructose-1,6-bisphosphatase II: glpX (E2566_00740); fructose-1,6-bisphosphatase I: E2566_18785.

Further reactions:
- Acetate <=> Acetyl phosphate. ATP + Acetate <=> ADP + Acetyl phosphate (R00315, EC 2.7.2.1). Catalysed by acetate kinase: E2566_14530.
- Acetyl phosphate <=> Acetyl-CoA. Acetyl-CoA + Orthophosphate <=> CoA + Acetyl phosphate (R00230, EC 2.3.1.8). Catalysed by phosphate acetyltransferase: E2566_14535.
- Acetate <=> Acetyl-CoA. ATP + Acetate + CoA <=> AMP + Diphosphate + Acetyl-CoA (R00235, EC 6.2.1.1). Catalysed by acetyl-CoA synthetase: acs (E2566_03960).
- (2R)-3-Sulfolactate => 3-Sulfopyruvate. (2R)-3-Sulfolactate + NAD+ <=> 3-Sulfopyruvate + NADH + H+ (R07136, EC 1.1.1.37). Catalysed by malate dehydrogenase: mdh.
- D-Fructose 6-phosphate => D-Fructose 1,6-bisphosphate. ATP + D-Fructose 6-phosphate <=> ADP + D-Fructose 1,6-bisphosphate (R00756, EC 2.7.1.11). Catalysed by 6-phosphofructokinase 1: E2566_10440, pfkA (E2566_20525).
- L-Serine => 5,10-Methylenetetrahydromethanopterin. L-Serine + 5,6,7,8-Tetrahydromethanopterin <=> 5,10-Methylenetetrahydromethanopterin + Glycine + H2O (R09099, EC 2.1.2.1). Catalysed by glycine hydroxymethyltransferase: E2566_15690, E2566_19480.
- 2-Phospho-D-glycerate <=> 3-Phospho-D-glycerate (R01518, EC 5.4.2.11). Catalysed by 2,3-bisphosphoglycerate-dependent phosphoglycerate mutase: gpmA (E2566_07000); 2,3-bisphosphoglycerate-dependent phosphoglycerate mutase: gpmB (E2566_18575).
- CO2 => Formate. CO2 + Hydrogen <=> Formate (R12754, EC 1.17.98.5). Catalysed by formate dehydrogenase (hydrogenase) / hydrogen-dependent carbon dioxide reductase: E2566_07545.
- Pyruvate => Phosphoenolpyruvate. ATP + Pyruvate + H2O <=> AMP + Phosphoenolpyruvate + Orthophosphate (R00199, EC 2.7.9.2). Catalysed by pyruvate, water dikinase: ppsA (E2566_12765).
- S-(Hydroxymethyl)glutathione => S-Formylglutathione. S-(Hydroxymethyl)glutathione + NAD+ <=> S-Formylglutathione + NADH + H+ (R06983, EC 1.1.1.284). Catalysed by S-(hydroxymethyl)glutathione dehydrogenase / alcohol dehydrogenase: E2566_08970.
- S-Formylglutathione => Formate. S-Formylglutathione + H2O <=> Formate + Glutathione (R00527, EC 3.1.2.12). Catalysed by S-formylglutathione hydrolase: fghA (E2566_08965).

The pathway described above: Methane metabolism - Pectobacterium punjabense
KEGG pathway ppuj00680
Class: Metabolism > Energy metabolism

Modules complete in this genome:
- Serine biosynthesis, glycerate-3P => serine (M00020)
